Lipid metabolism > lipid trafficking > endoplasmic reticulum-plastid lipid transfer > TGD lipid importer complex > ATPase component TGD3
Tripterygium wilfordii, MapMan bin assignment (PLAZA 5.0)

Identifier: 5.8.2.2.3
Parent bin: Lipid metabolism > lipid trafficking > endoplasmic reticulum-plastid lipid transfer > TGD lipid importer complex

Genes assigned to this bin (1):
- TWI75G0896
